# Nicotinate and nicotinamide metabolism - Komagataeibacter medellinensis
KEGG pathway gxy00760
Organism: Komagataeibacter medellinensis (Prokaryotes > Bacteria > Alphaproteobacteria > Komagataeibacter)
Derived from the reference map by orthology, which does not show that the pathway is active here.
Class: Metabolism > Metabolism of cofactors and vitamins

NAD biosynthesis, aspartate => quinolinate => NAD (module M00115, complete in this genome):
1. L-Aspartate => Iminoaspartate. L-Aspartate + Oxygen <=> Iminoaspartate + Hydrogen peroxide (R00481, EC 1.4.3.16). Catalysed by L-aspartate oxidase: GLX_02660.
2. Iminoaspartate => Quinolinate. Quinolinate + 2 H2O + Orthophosphate <=> Iminoaspartate + Glycerone phosphate (R04292, EC 2.5.1.72). Catalysed by quinolinate synthase: GLX_02650.
3. Quinolinate => Nicotinate D-ribonucleotide. Nicotinate D-ribonucleotide + Diphosphate + CO2 <=> Quinolinate + 5-Phospho-alpha-D-ribose 1-diphosphate (R03348, EC 2.4.2.19). Catalysed by nicotinate-nucleotide pyrophosphorylase (carboxylating): GLX_02670.
4. Nicotinate D-ribonucleotide <=> Deamino-NAD+. ATP + Nicotinate D-ribonucleotide <=> Diphosphate + Deamino-NAD+ (R03005, EC 2.7.7.18). Catalysed by nicotinate-nucleotide adenylyltransferase: GLX_22170.
5. Deamino-NAD+ => NAD+. ATP + Deamino-NAD+ + L-Glutamine + H2O <=> AMP + Diphosphate + NAD+ + L-Glutamate (R00257, EC 6.3.5.1). Catalysed by NAD+ synthase (glutamine-hydrolysing): GLX_21910.

Further reactions:
  Succinate semialdehyde => Succinate. Succinate semialdehyde + NAD+ + H2O <=> Succinate + NADH + H+ (R00713, EC 1.2.1.16). Catalysed by succinate-semialdehyde dehydrogenase / glutarate-semialdehyde dehydrogenase: GLX_01630, GLX_02710, GLX_07850, GLX_11540, GLX_16210.
  Succinate semialdehyde => Succinate. Succinate semialdehyde + NADP+ + H2O <=> Succinate + NADPH + H+ (R00714, EC 1.2.1.16, 1.2.1.79). Catalysed by succinate-semialdehyde dehydrogenase / glutarate-semialdehyde dehydrogenase: GLX_01630, GLX_02710, GLX_07850, GLX_11540, GLX_16210.
  Nicotinate D-ribonucleotide <=> Nicotinate. Nicotinate D-ribonucleotide + Diphosphate + ADP + Orthophosphate <=> Nicotinate + 5-Phospho-alpha-D-ribose 1-diphosphate + ATP + H2O + H+ (R01724, EC 6.3.4.21). Catalysed by nicotinate phosphoribosyltransferase: GLX_25360.
  Deamino-NAD+ => Nicotinate D-ribonucleotide. Deamino-NAD+ + H2O <=> AMP + Nicotinate D-ribonucleotide (R03004, EC 3.6.1.9). Catalysed by nucleoside triphosphate diphosphatase: mazG (GLX_24960).
  Nicotinamide => Nicotinate. Nicotinamide + H2O <=> Nicotinate + Ammonia (R01268, EC 3.5.1.19). Catalysed by nicotinamidase/pyrazinamidase: GLX_06390.
  NAD+ => Nicotinamide D-ribonucleotide. NAD+ + H2O <=> AMP + Nicotinamide D-ribonucleotide (R00103, EC 3.6.1.9). Catalysed by nucleoside triphosphate diphosphatase: mazG.
  Nicotinamide D-ribonucleotide <=> NAD+. ATP + Nicotinamide D-ribonucleotide <=> Diphosphate + NAD+ (R00137, EC 2.7.7.18). Catalysed by nicotinate-nucleotide adenylyltransferase: GLX_22170.
  NAD+ => NADP+. ATP + NAD+ <=> ADP + NADP+ (R00104, EC 2.7.1.23). Catalysed by NAD+ kinase: GLX_16900.
  NAD+ => Nicotinamide. NAD+ + Histone N6-acetyl-L-lysine + H2O <=> Nicotinamide + Histone-L-lysine + O-Acetyl-ADP-ribose + H+ (R10633, EC 2.3.1.286). Catalysed by NAD-dependent protein deacetylase/lipoamidase: GLX_26590.
  NAD+ => Nicotinamide. NAD+ + Protein N6-acetyl-L-lysine + H2O <=> Nicotinamide + Protein lysine + O-Acetyl-ADP-ribose + H+ (R10634, EC 2.3.1.286). Catalysed by NAD-dependent protein deacetylase/lipoamidase: GLX_26590.
  Nicotinamide D-ribonucleotide => Nicotinate D-ribonucleotide. Nicotinamide D-ribonucleotide + H2O <=> Nicotinate D-ribonucleotide + Ammonia (R02322, EC 3.5.1.42). Catalysed by nicotinamide-nucleotide amidase: GLX_07490.

Modules complete in this genome:
  NAD biosynthesis, aspartate => quinolinate => NAD (M00115)
